Pathway: Citrate cycle (TCA cycle) - Photobacterium atrarenae
KEGG pathway pate00020
Organism: Photobacterium atrarenae (Prokaryotes > Bacteria > other Gammaproteobacteria > Photobacterium)
Genes are placed on KEGG's reference pathway by orthology. The organism may not use every step.
Only part of this genome's gene assignments is listed here.
Class: Metabolism > Carbohydrate metabolism

Citrate cycle (TCA cycle, Krebs cycle) (module M00009, complete in this genome)
1) Acetyl-CoA + Oxaloacetate <=> Citrate. Citrate + CoA <=> Acetyl-CoA + H2O + Oxaloacetate (R00351, EC 2.3.3.1, 2.3.3.5). Catalysed by citrate synthase: NNL38_04445; 2-methylcitrate synthase: prpC (NNL38_19310).
2) Citrate <=> Isocitrate. Citrate <=> cis-Aconitate + H2O (R01325, EC 4.2.1.3). Catalysed by aconitate hydratase 2 / 2-methylisocitrate dehydratase: acnB (NNL38_01925). Then: Isocitrate <=> cis-Aconitate + H2O (R01900, EC 4.2.1.3). Catalysed by aconitate hydratase 2 / 2-methylisocitrate dehydratase: acnB. Alternatively: Citrate <=> Isocitrate (R01324, EC 4.2.1.3). Catalysed by aconitate hydratase 2 / 2-methylisocitrate dehydratase: acnB.
3) Isocitrate => 2-Oxoglutarate. Isocitrate + NADP+ <=> Oxalosuccinate + NADPH + H+ (R01899, EC 1.1.1.42). Catalysed by isocitrate dehydrogenase: icd (NNL38_10750). Then: Oxalosuccinate <=> 2-Oxoglutarate + CO2 (R00268, EC 1.1.1.42). Catalysed by isocitrate dehydrogenase: icd. Alternatively: Isocitrate + NADP+ <=> 2-Oxoglutarate + CO2 + NADPH + H+ (R00267, EC 1.1.1.42). Catalysed by isocitrate dehydrogenase: icd.
4) 2-Oxoglutarate + Enzyme N6-(lipoyl)lysine => [Dihydrolipoyllysine-residue succinyltransferase] S-succinyldihydrolipoyllysine. 2-Oxoglutarate + Thiamin diphosphate <=> 3-Carboxy-1-hydroxypropyl-ThPP + CO2 (R00621, EC 1.2.4.2). Catalysed by 2-oxoglutarate dehydrogenase E1 component: sucA (NNL38_04470). Then: 3-Carboxy-1-hydroxypropyl-ThPP + Enzyme N6-(lipoyl)lysine <=> [Dihydrolipoyllysine-residue succinyltransferase] S-succinyldihydrolipoyllysine + Thiamin diphosphate (R03316, EC 1.2.4.2). Catalysed by 2-oxoglutarate dehydrogenase E1 component: sucA. Alternatively: 2-Oxoglutarate + Enzyme N6-(lipoyl)lysine <=> [Dihydrolipoyllysine-residue succinyltransferase] S-succinyldihydrolipoyllysine + CO2 (R01700, EC 1.2.4.2). Catalysed by 2-oxoglutarate dehydrogenase E1 component: sucA.
5) [Dihydrolipoyllysine-residue succinyltransferase] S-succinyldihydrolipoyllysine <=> Succinyl-CoA + Enzyme N6-(dihydrolipoyl)lysine. Succinyl-CoA + Enzyme N6-(dihydrolipoyl)lysine <=> CoA + [Dihydrolipoyllysine-residue succinyltransferase] S-succinyldihydrolipoyllysine (R02570, EC 2.3.1.61). Catalysed by 2-oxoglutarate dehydrogenase E2 component (dihydrolipoamide succinyltransferase): odhB (NNL38_04475).
6) Enzyme N6-(dihydrolipoyl)lysine <=> Enzyme N6-(lipoyl)lysine. Enzyme N6-(dihydrolipoyl)lysine + NAD+ <=> Enzyme N6-(lipoyl)lysine + NADH + H+ (R07618, EC 1.8.1.4). Catalysed by dihydrolipoyl dehydrogenase: NNL38_01065, lpdA (NNL38_01910).
Alternative to steps 4-5: 2-Oxoglutarate <=> Succinyl-CoA. 2 Reduced ferredoxin + Succinyl-CoA + CO2 + 2 H+ <=> 2 Oxidized ferredoxin + 2-Oxoglutarate + CoA (R01197, EC 1.2.7.11, 1.2.7.3). Catalysed by 2-oxoglutarate/2-oxoacid ferredoxin oxidoreductase subunit alpha: NNL38_18935; 2-oxoglutarate/2-oxoacid ferredoxin oxidoreductase subunit beta: NNL38_18940.
7) Succinyl-CoA <=> Succinate. ATP + Succinate + CoA <=> ADP + Orthophosphate + Succinyl-CoA (R00405, EC 6.2.1.5). Catalysed by succinyl-CoA synthetase alpha subunit: sucD (NNL38_04485); succinyl-CoA synthetase beta subunit: sucC (NNL38_04480).
8) Succinate <=> Fumarate. Quinone + Succinate <=> Hydroquinone + Fumarate (R02164, EC 1.3.5.1). Catalysed by succinate dehydrogenase flavoprotein subunit: sdhA (NNL38_04460); succinate dehydrogenase iron-sulfur subunit: NNL38_04465; succinate dehydrogenase cytochrome b subunit: sdhC (NNL38_04450); succinate dehydrogenase membrane anchor subunit: sdhD (NNL38_04455); succinate dehydrogenase flavoprotein subunit: frdA (NNL38_14840); succinate dehydrogenase iron-sulfur subunit: NNL38_14845; succinate dehydrogenase subunit C: frdC (NNL38_14850); succinate dehydrogenase subunit D: frdD (NNL38_14855).
9) Fumarate <=> (S)-Malate. (S)-Malate <=> Fumarate + H2O (R01082, EC 4.2.1.2). Catalysed by fumarate hydratase, class I: NNL38_05535; fumarate hydratase, class II: NNL38_22895.
10) (S)-Malate <=> Oxaloacetate. (S)-Malate + NAD+ <=> Oxaloacetate + NADH + H+ (R00342, EC 1.1.1.37). Catalysed by malate dehydrogenase: mdh (NNL38_14205).

Pyruvate oxidation, pyruvate => acetyl-CoA (module M00307, complete in this genome)
1) Pyruvate + Thiamin diphosphate => 2-(alpha-Hydroxyethyl)thiamine diphosphate. Pyruvate + Thiamin diphosphate <=> 2-(alpha-Hydroxyethyl)thiamine diphosphate + CO2 (R00014, EC 1.2.4.1). Catalysed by pyruvate dehydrogenase E1 component: aceE (NNL38_01900).
2) 2-(alpha-Hydroxyethyl)thiamine diphosphate + Enzyme N6-(lipoyl)lysine <=> [Dihydrolipoyllysine-residue acetyltransferase] S-acetyldihydrolipoyllysine + Thiamin diphosphate (R03270, EC 1.2.4.1). Catalysed by pyruvate dehydrogenase E1 component: aceE.
3) [Dihydrolipoyllysine-residue acetyltransferase] S-acetyldihydrolipoyllysine <=> Acetyl-CoA + Enzyme N6-(dihydrolipoyl)lysine. Acetyl-CoA + Enzyme N6-(dihydrolipoyl)lysine <=> CoA + [Dihydrolipoyllysine-residue acetyltransferase] S-acetyldihydrolipoyllysine (R02569, EC 2.3.1.12). Catalysed by pyruvate dehydrogenase E2 component (dihydrolipoyllysine-residue acetyltransferase): aceF (NNL38_01905).
Alternative to steps 1-3: Pyruvate => Acetyl-CoA. Pyruvate + CoA + NAD+ <=> Acetyl-CoA + CO2 + NADH + H+ (R00209, EC 1.2.1.104). Catalysed by pyruvate dehydrogenase E1 component: aceE; dihydrolipoyl dehydrogenase: NNL38_01065, lpdA; pyruvate dehydrogenase E2 component (dihydrolipoyllysine-residue acetyltransferase): aceF. Alternatively: 2 Reduced ferredoxin + Acetyl-CoA + CO2 + 2 H+ <=> 2 Oxidized ferredoxin + Pyruvate + CoA (R01196, EC 1.2.7.11). Catalysed by 2-oxoglutarate/2-oxoacid ferredoxin oxidoreductase subunit alpha: NNL38_18935; 2-oxoglutarate/2-oxoacid ferredoxin oxidoreductase subunit beta: NNL38_18940.
4) Enzyme N6-(dihydrolipoyl)lysine <=> Enzyme N6-(lipoyl)lysine. Reaction R07618 (NNL38_01065, lpdA), as in step 6 of module M00009.

Further reactions
Oxaloacetate => Phosphoenolpyruvate. ATP + Oxaloacetate <=> ADP + Phosphoenolpyruvate + CO2 (R00341, EC 4.1.1.49). Catalysed by phosphoenolpyruvate carboxykinase (ATP): pckA (NNL38_15365).

Modules complete in this genome
Citrate cycle, first carbon oxidation, oxaloacetate => 2-oxoglutarate (M00010)
Citrate cycle, second carbon oxidation, 2-oxoglutarate => oxaloacetate (M00011)
Gluconeogenesis, oxaloacetate => fructose-6P (M00003)
Citrate cycle (TCA cycle, Krebs cycle) (M00009)
Pyruvate oxidation, pyruvate => acetyl-CoA (M00307)
Methylcitrate cycle (M00982)
